Entner-Doudoroff pathway in Vogesella XCS3

Genome GCF_020616155.1 (Betaproteobacteria); 1 of 1 orthologous groups present.

- Eda, 2-keto-3-deoxy-6-phosphogluconate aldolase (COG0800; EC 4.1.2.14): LCH97_RS11690 (WP_227301840.1, 208 aa)
